Pathway: Taurine and hypotaurine metabolism - Bordetella genomosp. 8
KEGG pathway bgv00430
Organism: Bordetella genomosp. 8 (Prokaryotes > Bacteria > Betaproteobacteria > Bordetella)
Projected from a reference pathway through KEGG orthologs, so not all of it need apply to this organism.
Class: Metabolism > Metabolism of other amino acids

[Reactions]
* Acetyl phosphate <=> Acetate. ATP + Acetate <=> ADP + Acetyl phosphate (R00315, EC 2.7.2.1). Catalysed by acetate kinase: CAL12_21345.
* Taurine => 5-L-Glutamyl-taurine. (5-L-Glutamyl)-peptide + Taurine <=> Peptide + 5-L-Glutamyl-taurine (R01687, EC 2.3.2.2). Catalysed by gamma-glutamyltranspeptidase / glutathione hydrolase: CAL12_01500, CAL12_06140, CAL12_09775, CAL12_12450, CAL12_12700, CAL12_14745, CAL12_15920, CAL12_19715, CAL12_20735, CAL12_22575, CAL12_23825.
